Pathway: Glycosphingolipid biosynthesis - ganglio series - Ficedula albicollis (collared flycatcher)
KEGG pathway fab00604
Organism: Ficedula albicollis (collared flycatcher) (Eukaryotes > Animals > Birds > Passeriformes)
Genes are placed on KEGG's reference pathway by orthology. The organism may not use every step.
Class: Metabolism > Glycan biosynthesis and metabolism

## Glycosphingolipid biosynthesis, ganglio series, LacCer => GT3 (module M00069, complete in this genome)
1) Lactosylceramide => GM3. CMP-N-acetylneuraminate + Lactosylceramide <=> CMP + GM3 (R05937, EC 2.4.3.9). Catalysed by lactosylceramide alpha-2,3-sialyltransferase (sialyltransferase 9): ST3GAL5 (101819557).
2) GM3 => GD3. CMP-N-acetylneuraminate + GM3 <=> CMP + GD3 (R05940, EC 2.4.3.8). Catalysed by alpha-N-acetylneuraminate alpha-2,8-sialyltransferase (sialyltransferase 8A): ST8SIA1 (101806998).
3) GD3 => GT3. CMP-N-acetylneuraminate + GD3 <=> CMP + GT3 (R05947, EC 2.4.3.8). Catalysed by alpha-N-acetyl-neuraminate alpha-2,8-sialyltransferase (sialyltransferase 8E): ST8SIA5 (101813387); alpha-N-acetylneuraminate alpha-2,8-sialyltransferase (sialyltransferase 8A): ST8SIA1.

## Further reactions
Asialo-GM1 => GM1b. CMP-N-acetylneuraminate + Asialo-GM1 <=> CMP + GM1b (R05957, EC 2.4.3.2). Catalysed by beta-galactoside alpha-2,3-sialyltransferase (sialyltransferase 4A): ST3GAL1 (101811246); beta-galactoside alpha-2,3-sialyltransferase (sialyltransferase 4B): ST3GAL2 (101820291).
GM1b => GD1c. CMP-N-acetylneuraminate + GM1b <=> CMP + GD1c (R05958). Catalysed by alpha-N-acetyl-neuraminate alpha-2,8-sialyltransferase (sialyltransferase 8E): ST8SIA5.
GM1b => GD1a. CMP-N-acetylneuraminate + GM1b <=> CMP + GD1a (R05959, EC 2.4.3.7). Catalysed by N-acetylgalactosaminide alpha-2,6-sialyltransferase (sialyltransferase 7C): ST6GALNAC3 (101813361); N-acetylgalactosaminide alpha-2,6-sialyltransferase (sialyltransferase 7D): ST6GALNAC4 (101817162); N-acetylgalactosaminide alpha-2,6-sialyltransferase (sialyltransferase 7E): ST6GALNAC5 (101813557); N-acetylgalactosaminide alpha-2,6-sialyltransferase (sialyltransferase 7F): ST6GALNAC6 (101817485).
GM1 => GD1a. CMP-N-acetylneuraminate + GM1 <=> CMP + GD1a (R05942, EC 2.4.3.2). Catalysed by beta-galactoside alpha-2,3-sialyltransferase (sialyltransferase 4A): ST3GAL1; beta-galactoside alpha-2,3-sialyltransferase (sialyltransferase 4B): ST3GAL2.
GD1a => GT1a. CMP-N-acetylneuraminate + GD1a <=> CMP + GT1a (R05943, EC 2.4.3.-). Catalysed by alpha-N-acetyl-neuraminate alpha-2,8-sialyltransferase (sialyltransferase 8E): ST8SIA5.
GD1a => GT1aalpha. CMP-N-acetylneuraminate + GD1a <=> CMP + GT1aalpha (R05945). Catalysed by N-acetylgalactosaminide alpha-2,6-sialyltransferase (sialyltransferase 7F): ST6GALNAC6.
GM1 => GM2. GM1 + H2O <=> GM2 + D-Galactose (R06010, EC 3.2.1.23). Catalysed by beta-galactosidase: GLB1 (101818101).
GM2 => GM3. GM2 + H2O <=> GM3 + N-Acetyl-D-galactosamine (R06004, EC 3.2.1.52). Catalysed by hexosaminidase: HEXA (101815144), HEXB (101815628).
GD1b => GT1b. CMP-N-acetylneuraminate + GD1b <=> CMP + GT1b (R05949, EC 2.4.3.2). Catalysed by beta-galactoside alpha-2,3-sialyltransferase (sialyltransferase 4A): ST3GAL1; beta-galactoside alpha-2,3-sialyltransferase (sialyltransferase 4B): ST3GAL2.
GT1b => GQ1b. CMP-N-acetylneuraminate + GT1b <=> CMP + GQ1b (R05950, EC 2.4.99.-). Catalysed by alpha-N-acetyl-neuraminate alpha-2,8-sialyltransferase (sialyltransferase 8E): ST8SIA5.
GT1b => GQ1balpha. CMP-N-acetylneuraminate + GT1b <=> CMP + GQ1balpha (R05951). Catalysed by N-acetylgalactosaminide alpha-2,6-sialyltransferase (sialyltransferase 7F): ST6GALNAC6.

## Other genes on the map
SLC33A1 (101806303): solute carrier family 33 member 1 [K03372; EC 2.3.1.-]

## Modules complete in this genome
Glycosphingolipid biosynthesis, ganglio series, LacCer => GT3 (M00069)
